Lipoprotein biosynthesis (diacylglyceryl transfer) in Fusobacterium ulcerans 12-1B

Class: Protein modification. Proteins placed by automatic annotation (unreviewed entries).

Member: phosphatidylglycerol--prolipoprotein diacylglyceryl transferase (EC 2.5.1.145). Genes: lgt (HMPREF0402_02248, H1PV05)
  L-cysteinyl-[prolipoprotein] + a 1,2-diacyl-sn-glycero-3-phospho-(1'-sn-glycerol) = an S-1,2-diacyl-sn-glyceryl-L-cysteinyl-[prolipoprotein] + sn-glycerol 1-phosphate + H(+) [RHEA:56712]
